# Proteasome - Aphidius gifuensis
KEGG pathway agif03050
Organism: Aphidius gifuensis (Eukaryotes > Animals > Insects > Hymenoptera)
Genes are placed on KEGG's reference pathway by orthology. The organism may not use every step.
Class: Genetic Information Processing > Folding, sorting and degradation

The proteasome is a protein-destroying apparatus involved in many essential cellular functions, such as regulation of cell cycle, cell differentiation, signal transduction pathways, antigen processing for appropriate immune responses, stress signaling, inflammatory responses, and apoptosis. It is capable of degrading a variety of cellular proteins in a rapid and timely fashion and most substrate proteins are modified by ubiquitin before their degradation by the proteasome. The proteasome is a large protein complex consisting of a proteolytic core called the 20S particle and ancillary factors that regulate its activity in various ways. The most common form is the 26S proteasome containing one 20S core particle and two 19S regulatory particles that enable the proteasome to degrade ubiquitinated proteins by an ATP-dependent mechanism. Another form is the immunoproteasome containing two 11S regulatory particles, PA28 alpha and PA28 beta, which are induced by interferon gamma under the conditions of intensified immune response. Other regulatory particles include PA28 gamma and PA200. Although PA28 gamma also belongs to a family of activators of the 20S proteasome, it is localized within the nucleus and forms a homoheptamer. PA28 gamma has been implicated in the regulation of cell cycle progression and apoptosis. PA200 has been identified as a large nuclear protein that stimulates proteasomal hydrolysis of peptides.

Genes:
* Rpn3 (122853858): probable 26S proteasome non-ATPase regulatory subunit 3 [K03033]
* 122856051: 26S proteasome non-ATPase regulatory subunit 9 [K06693]
* Rpn5 (122857657): 26S proteasome non-ATPase regulatory subunit 12 [K03035]
* Rpn6 (122848109): 26S proteasome non-ATPase regulatory subunit 11 [K03036]
* Rpn7 (122858210): 26S proteasome non-ATPase regulatory subunit 6 [K03037]
* Rpn8 (122854719): 26S proteasome non-ATPase regulatory subunit 7 [K03038]
* Rpn9 (122849178): 26S proteasome non-ATPase regulatory subunit 13 [K03039]
* Rpn11 (122847735): 26S proteasome non-ATPase regulatory subunit 14 [K03030]
* Rpn12 (122860613): 26S proteasome non-ATPase regulatory subunit 8 [K03031]
* Rpn10 (122850143): 26S proteasome non-ATPase regulatory subunit 4 [K03029]
* Rpn1 (122857812): LOW QUALITY PROTEIN: 26S proteasome non-ATPase regulatory subunit 2 [K03028]
* Rpn2 (122855683): 26S proteasome non-ATPase regulatory subunit 1 [K03032]
* Rpn13 (122849071): proteasomal ubiquitin receptor ADRM1 homolog isoform X1 [K06691]
* Rpt1 (122848155): 26S proteasome regulatory subunit 7 [K03061]
* Rpt2 (122854784): 26S proteasome regulatory subunit 4 [K03062]
* Rpt6 (122853305): 26S proteasome regulatory subunit 8 [K03066]
* Rpt4 (122853476): 26S proteasome regulatory subunit 10B [K03064]
* Rpt5 (122858491): 26S proteasome regulatory subunit 6A-B [K03065]
* Rpt3 (122856008): 26S proteasome regulatory subunit 6B [K03063]
* REG (122848300): proteasome activator complex subunit 3 isoform X1 [K06698]
* 122854581: proteasome activator complex subunit 4-like [K06699]
* 122858160: proteasome subunit alpha type-6-like [K02730; EC 3.4.25.1]
* Prosalpha2 (122856041): proteasome subunit alpha type-2 [K02726; EC 3.4.25.1]
* Prosalpha3 (122849594): proteasome subunit alpha type-4 [K02728; EC 3.4.25.1]
* Prosalpha4 (122857350): proteasome subunit alpha type-7-1 [K02731; EC 3.4.25.1]
* Prosalpha5 (122860231): proteasome subunit alpha type-5 [K02729; EC 3.4.25.1]
* Prosalpha6 (122851916): proteasome subunit alpha type-1 [K02725; EC 3.4.25.1]
* Prosalpha7 (122852116): proteasome subunit alpha type-3 [K02727; EC 3.4.25.1]
* Prosbeta1 (122858726): proteasome subunit beta type-6 [K02738; EC 3.4.25.1]
* Prosbeta2 (122847472): proteasome subunit beta type-7 [K02739; EC 3.4.25.1]
* Prosbeta3 (122849857): proteasome subunit beta type-3 [K02735; EC 3.4.25.1]
* Prosbeta4 (122854735): proteasome subunit beta type-2 [K02734; EC 3.4.25.1]
* Prosbeta5 (122855454): proteasome subunit beta type-5 [K02737; EC 3.4.25.1]
* Prosbeta6 (122857094): proteasome subunit beta type-1 [K02732; EC 3.4.25.1]
* Prosbeta7 (122852256): proteasome subunit beta type-4 [K02736; EC 3.4.25.1]
* PI31 (122851416): proteasome inhibitor PI31 subunit [K06700]
* Pomp (122860653): proteasome maturation protein [K11599]
